# Toluene degradation - Shigella flexneri NCTC1 (serotype 2a)
KEGG pathway sft00623
Organism: Shigella flexneri NCTC1 (serotype 2a) (Prokaryotes > Bacteria > Enterobacteria > Shigella)
The steps and any description are KEGG's general ones. This genome's genes are matched to them by orthology.
Class: Metabolism > Xenobiotics biodegradation and metabolism

## Reactions
- 3-Chloro-2-methyldienelactone => 3-Chloro-2-methylmaleylacetate. 3-Chloro-2-methyldienelactone + H2O <=> 3-Chloro-2-methylmaleylacetate (R09220, EC 3.1.1.45). Catalysed by carboxymethylenebutenolidase: clcD (NCTC1_03300), ysgA (NCTC1_04225).
- 2-Chloro-5-methyl-cis-dienelactone => 2-Chloro-5-methylmaleylacetate. 2-Chloro-5-methyl-cis-dienelactone + H2O <=> 2-Chloro-5-methylmaleylacetate (R09222, EC 3.1.1.45). Catalysed by carboxymethylenebutenolidase: clcD, ysgA.
